Organism: Phalaenopsis equestris
Source: PlantRegMap

Genes with the motif in their promoter (323):
PEQU_37743, PEQU_42232, PEQU_09042, PEQU_09023, PEQU_13158, PEQU_10473, PEQU_02910, PEQU_06860, PEQU_39479, PEQU_30974, PEQU_34695, PEQU_26422, PEQU_03843, PEQU_02968, PEQU_08875, PEQU_14615, PEQU_11755, PEQU_00164, PEQU_16532, PEQU_17428, PEQU_19054, PEQU_00466, PEQU_29810, PEQU_18622, PEQU_33584,
PEQU_41413, PEQU_40917, PEQU_11988, PEQU_01862, PEQU_11122, PEQU_07025, PEQU_32649, PEQU_13053, PEQU_10755, PEQU_37928, PEQU_04628, PEQU_29370, PEQU_05831, PEQU_31825, PEQU_02925, PEQU_33704, PEQU_18458, PEQU_13910, PEQU_24875, PEQU_20788, PEQU_35580, PEQU_18351, PEQU_10331, PEQU_11692, PEQU_25122,
PEQU_17229, PEQU_32065, PEQU_07210, PEQU_23670, PEQU_17798, PEQU_42280, PEQU_09286, PEQU_40607, PEQU_13682, PEQU_09399, PEQU_15133, PEQU_01237, PEQU_11589, PEQU_21058, PEQU_19073, PEQU_06741, PEQU_08293, PEQU_22171, PEQU_39381, PEQU_36164, PEQU_35815, PEQU_09012, PEQU_15484, PEQU_40255, PEQU_38160,
PEQU_25851, PEQU_39447, PEQU_12176, PEQU_04788, PEQU_18009, PEQU_28043, PEQU_35960, PEQU_05428, PEQU_21561, PEQU_36583, PEQU_10435, PEQU_04250, PEQU_03911, PEQU_21533, PEQU_13106, PEQU_09664, PEQU_17752, PEQU_37667, PEQU_40168, PEQU_21406, PEQU_32010, PEQU_12018, PEQU_20625, PEQU_39673, PEQU_09838,
PEQU_08625, PEQU_00209, PEQU_38553, PEQU_05368, PEQU_08824, PEQU_01097, PEQU_16580, PEQU_09535, PEQU_05301, PEQU_04717, PEQU_09334, PEQU_12518, PEQU_31922, PEQU_26387, PEQU_30392, PEQU_10920, PEQU_18992, PEQU_19612, PEQU_22414, PEQU_11485, PEQU_09996, PEQU_12254, PEQU_14664, PEQU_40157, PEQU_25858,
PEQU_08456, PEQU_07415, PEQU_26966, PEQU_36853, PEQU_08819, PEQU_19678, PEQU_33196, PEQU_21689, PEQU_04074, PEQU_13018, PEQU_36563, PEQU_21823, PEQU_29885, PEQU_19506, PEQU_22761, PEQU_16419, PEQU_06071, PEQU_10867, PEQU_36648, PEQU_16061, PEQU_40604, PEQU_02931, PEQU_25448, PEQU_11208, PEQU_35757,
PEQU_01533, PEQU_21112, PEQU_40393, PEQU_19528, PEQU_09486, PEQU_02062, PEQU_11899, PEQU_08580, PEQU_01236, PEQU_38619, PEQU_41264, PEQU_29397, PEQU_06281, PEQU_02536, PEQU_12389, PEQU_10312, PEQU_18849, PEQU_39773, PEQU_24691, PEQU_32426, PEQU_34925, PEQU_14473, PEQU_41824, PEQU_16701, PEQU_14665,
PEQU_12266, PEQU_10111, PEQU_02983, PEQU_06390, PEQU_29420, PEQU_31722, PEQU_31696, PEQU_07522, PEQU_40804, PEQU_14669, PEQU_07385, PEQU_21106, PEQU_37291, PEQU_10989, PEQU_17927, PEQU_18784, PEQU_02028, PEQU_31374, PEQU_40770, PEQU_19623, PEQU_12034, PEQU_41603, PEQU_25896, PEQU_03024, PEQU_20781,
PEQU_36512, PEQU_06629, PEQU_39784, PEQU_24060, PEQU_34008, PEQU_37094, PEQU_01588, PEQU_13528, PEQU_03871, PEQU_39185, PEQU_10579, PEQU_02479, PEQU_35676, PEQU_15833, PEQU_09920, PEQU_15521, PEQU_23263, PEQU_14472, PEQU_39259, PEQU_25060, PEQU_23568, PEQU_07993, PEQU_06055, PEQU_27764, PEQU_04734,
PEQU_37170, PEQU_01793, PEQU_05059, PEQU_31465, PEQU_12471, PEQU_36338, PEQU_13742, PEQU_38015, PEQU_36681, PEQU_33086, PEQU_34522, PEQU_13978, PEQU_14430, PEQU_20562, PEQU_20802, PEQU_06171, PEQU_40654, PEQU_16534, PEQU_18342, PEQU_32070, PEQU_13875, PEQU_25906, PEQU_05516, PEQU_03895, PEQU_07568,
PEQU_24498, PEQU_12317, PEQU_17942, PEQU_25205, PEQU_07784, PEQU_29515, PEQU_21705, PEQU_28914, PEQU_10045, PEQU_09982, PEQU_33811, PEQU_34961, PEQU_26136, PEQU_11503, PEQU_25426, PEQU_13534, PEQU_41522, PEQU_00056, PEQU_00015, PEQU_08576, PEQU_17437, PEQU_23211, PEQU_40613, PEQU_15912, PEQU_24698,
PEQU_09471, PEQU_15359, PEQU_25832, PEQU_04916, PEQU_01382, PEQU_22082, PEQU_19649, PEQU_23249, PEQU_09011, PEQU_18230, PEQU_27236, PEQU_00348, PEQU_15132, PEQU_10061, PEQU_38485, PEQU_25695, PEQU_03324, PEQU_23950, PEQU_07590, PEQU_05394, PEQU_37698, PEQU_40997, PEQU_11977, PEQU_06457, PEQU_05884,
PEQU_17250, PEQU_07938, PEQU_37178, PEQU_04783, PEQU_16032, PEQU_30505, PEQU_00247, PEQU_30860, PEQU_31803, PEQU_02341, PEQU_14106, PEQU_11507, PEQU_25042, PEQU_26308, PEQU_16396, PEQU_05911, PEQU_11556, PEQU_14546, PEQU_37474, PEQU_33445, PEQU_05489, PEQU_21405, PEQU_10226

Regulon: PEQU_09738 targets
